Organism: Pseudoroseomonas cervicalis PL22-11A, genome GCF_027920465.1 (Alphaproteobacteria); 9 of 11 orthologous groups of one pathway present.

- PrsA, Phosphoribosylpyrophosphate synthetase (COG0462; EC 2.7.6.1): PFY06_RS14300 (WP_271135890.1, 310 aa)
- HisG, ATP phosphoribosyltransferase (COG0040; EC 2.4.2.17): PFY06_RS06145 (WP_007003974.1, 237 aa)
- HisI2, Phosphoribosyl-ATP pyrophosphohydrolase (COG0140; EC 3.6.1.31): PFY06_RS00160 (WP_271136456.1, 193 aa)
- HisI1, Phosphoribosyl-AMP cyclohydrolase (COG0139; EC 3.5.4.19): PFY06_RS13180 (WP_271135685.1, 147 aa)
- HisA, Phosphoribosylformimino-5-aminoimidazole carboxamide ribonucleotide (ProFAR) isomerase (COG0106; EC 5.3.1.16): PFY06_RS01360 (WP_271136669.1, 241 aa)
- HisF, Imidazole glycerol-phosphate, synthase subunit (COG0107; EC 4.3.2.10): PFY06_RS00165 (WP_271136457.1, 258 aa)
- HisH, Imidazole glycerol-phosphate synthase, glutamine amidotransferase subunit (COG0118; EC 4.3.2.10): PFY06_RS01370 (WP_271136671.1, 217 aa)
- HisB2, Imidazole glycerol-phosphate dehydratase (COG0131; EC 4.2.1.19): PFY06_RS01380 (WP_271136673.1, 201 aa)
- HisD, Histidinol dehydrogenase (COG0141; EC 1.1.1.23): PFY06_RS06140 (WP_271137511.1, 445 aa), PFY06_RS14155 (WP_271135862.1, 428 aa)
Not found in this genome: HisB1/GmhB (COG0241), HIS2 (COG1387)

Pathway or system: Histidine biosynthesis.
